# Novobiocin biosynthesis - Vulcanisaeta distributa
KEGG pathway vdi00401
Organism: Vulcanisaeta distributa (Prokaryotes > Archaea > Thermoproteota > Vulcanisaeta)
The steps and any description are KEGG's general ones. This genome's genes are matched to them by orthology.
Class: Metabolism > Biosynthesis of other secondary metabolites

Reactions
  L-Tyrosine <=> 3-(4-Hydroxyphenyl)pyruvate. L-Tyrosine + 2-Oxoglutarate <=> 3-(4-Hydroxyphenyl)pyruvate + L-Glutamate (R00734, EC 2.6.1.1, 2.6.1.9). Catalysed by aspartate aminotransferase: Vdis_0203, Vdis_1616, Vdis_2492; histidinol-phosphate aminotransferase: Vdis_0604.
